Sulfur metabolism - Akkermansia muciniphila
KEGG pathway amu00920
Organism: Akkermansia muciniphila (Prokaryotes > Bacteria > Verrucomicrobiota > Akkermansia)
Genes are placed on KEGG's reference pathway by orthology. The organism may not use every step.
Class: Metabolism > Energy metabolism

Assimilatory sulfate reduction, sulfate => H2S (module M00176, complete in this genome):
1. Sulfate <=> Adenylyl sulfate. ATP + Sulfate <=> Diphosphate + Adenylyl sulfate (R00529, EC 2.7.7.4). Catalysed by bifunctional enzyme CysN/CysC: Amuc_1298; sulfate adenylyltransferase subunit 2: Amuc_1299.
2. Adenylyl sulfate => 3'-Phosphoadenylyl sulfate. ATP + Adenylyl sulfate <=> ADP + 3'-Phosphoadenylyl sulfate (R00509, EC 2.7.1.25). Catalysed by bifunctional enzyme CysN/CysC: Amuc_1298.
3. 3'-Phosphoadenylyl sulfate => Sulfite. Thioredoxin + 3'-Phosphoadenylyl sulfate <=> Thioredoxin disulfide + Sulfite + Adenosine 3',5'-bisphosphate (R02021, EC 1.8.4.8). Catalysed by phosphoadenosine phosphosulfate reductase: Amuc_1300.
4. Sulfite <=> Hydrogen sulfide. Hydrogen sulfide + 3 NADP+ + 3 H2O <=> Sulfite + 3 NADPH + 3 H+ (R00858, EC 1.8.1.2). Catalysed by sulfite reductase (NADPH) flavoprotein alpha-component: Amuc_0631; sulfite reductase (NADPH) hemoprotein beta-component: Amuc_1294.

Cysteine biosynthesis, serine => cysteine (module M00021, complete in this genome):
1. L-Serine => O-Acetyl-L-serine. L-Serine + Acetyl-CoA <=> O-Acetyl-L-serine + CoA (R00586, EC 2.3.1.30). Catalysed by serine O-acetyltransferase: Amuc_0527.
2. O-Acetyl-L-serine + Hydrogen sulfide => L-Cysteine. O-Acetyl-L-serine + Hydrogen sulfide <=> L-Cysteine + Acetate (R00897, EC 2.5.1.47). Catalysed by cysteine synthase: Amuc_1301, Amuc_2014.

Further reactions:
- 3'-Phosphoadenylyl sulfate => Adenylyl sulfate. 3'-Phosphoadenylyl sulfate + H2O <=> Adenylyl sulfate + Orthophosphate (R00508, EC 3.1.3.7). Catalysed by bifunctional oligoribonuclease and PAP phosphatase NrnA: Amuc_0750.
- Thiosulfate => Sulfite. Thiosulfate + Cyanide ion <=> Sulfite + Thiocyanate (R01931, EC 2.8.1.1). Catalysed by thiosulfate sulfurtransferase: Amuc_0063.
- L-Homoserine => O-Succinyl-L-homoserine. Succinyl-CoA + L-Homoserine <=> CoA + O-Succinyl-L-homoserine (R01777, EC 2.3.1.46). Catalysed by homoserine O-acetyltransferase/O-succinyltransferase: Amuc_1539.

Other genes on the map:
- Amuc_0409: sulfonate transport system substrate-binding protein [K15553]
- Amuc_0408: ABC transporter related [K15555; EC 7.6.2.14]
- Amuc_1296: ABC transporter related [K15555; EC 7.6.2.14]

Modules complete in this genome:
- Cysteine biosynthesis, serine => cysteine (M00021)
- Assimilatory sulfate reduction, sulfate => H2S (M00176)
